Organism: Nelumbo nucifera
Source: SacredlotusCyc enzyme list, placed on PMN pathways by enzyme name (computationally predicted pathway/genome database)

Reaction steps:
1. D-ribulose 5-phosphate => aldehydo-D-arabinose 5-phosphate (EC 5.3.1.13)
   enzyme: D-arabinose 5-phosphate isomerase, encoded by LOC104600887, LOC104589997
2. aldehydo-D-arabinose 5-phosphate <=> D-arabinofuranose 5-phosphate (spontaneous)
3. D-arabinofuranose 5-phosphate + H2O + phosphoenolpyruvate => 3-deoxy-D-manno-octulosonate 8-phosphate + phosphate (EC 2.5.1.55)
   enzyme: 3-deoxy-D-manno-octulosonate 8-phosphate synthase, encoded by LOC104608399
4. 3-deoxy-D-manno-octulosonate 8-phosphate + H2O => 3-deoxy-α-D-manno-2-octulosonate + phosphate (EC 3.1.3.45)
   no enzyme is linked to this step in the database
5. 3-deoxy-α-D-manno-2-octulosonate + CTP => CMP-3-deoxy-β-D-manno-octulosonate + diphosphate (EC 2.7.7.38)
   enzyme: 3-deoxy-manno-octulosonate cytidylyltransferase, encoded by LOC104587137, LOC104608230

Genes (5): LOC104600887, LOC104589997, LOC104608399, LOC104587137, LOC104608230

Pathway name: CMP-3-deoxy-D-manno-octulosonate biosynthesis

Identifier: PWY-1269
Synonyms: CMP-Kdo biosynthesis I
Pathway class: CMP-3-deoxy-D-manno-octulosonate Biosynthesis
Linked pathways: CMP-3-deoxy-β-D-manno-octulosonate -> Kdo transfer to lipid IVA I
Evidence in the reference record: experimental

Summary (from the reference record of this pathway):
This pathway is almost identical to CMP-KDO biosynthesis II (from D-arabinose 5-phosphate), were it not for the first step (D-arabinose 5-phosphate ← D-ribulose 5-phosphate) which has not been shown to exist in plants yet. The existence of a potential arabinose 5-phosphate isomerase has however been postulated, and a gene sharing sequence homology with the E. coli gene (kdsD) encoding this enzyme has been brought forward [PMID 15070398].
